Organism: Mus musculus (translated from human by orthology)

Regulation collected from pathway and interaction resources:
- Rnf40 (E3 ubiquitin-protein ligase BRE1B) activates [this gene product] [HINT, IntAct, SPIKE; PMID 16307923, 19410543, 27569044, 30649429, 33961781, 35271311, 37633270, 38519511, 21362549]
- Atm (Serine-protein kinase ATM) activates [this gene product] [HPRD, PhosphoSite, REACH, SIGNOR, SPIKE, Sparser, iPTMnet, phosphoELM; PMID 21362549, 26184323, 33199825, 21763684, 17525332]
- Atr acts on [this gene product] [SPIKE; PMID 17478428]
- E2f4 (Transcription factor E2F4) regulates transcription of [this gene product] [HTRIdb; PMID 17531812]
- Phosphorylation at Ser172 by Atm [PhosphoSite, REACH, SIGNOR, Sparser; PMID 26184323, 33199825, 21362549]
- Phosphorylation at Ser522 by Atm [HPRD, PhosphoSite, phosphoELM]
- Phosphorylation at Ser547 by Atm [HPRD, PhosphoSite, phosphoELM]
- Binding partners, no direction known: Amotl2 [HuRI, IntAct; PMID 31515488, 32296183]; Brk1 [HINT, IntAct; PMID 33961781, 32814053]; Cdc73 [HINT, HuRI, Lit-BM-17; PMID 22021426, 27462432]; Htt [IntAct, Lit-BM-17; PMID 17500595, 23275563, 32814053]; [this gene product] [HINT, HuRI; PMID 19410543, 21443952, 27569044]

Target: Rnf20
Identifier: Q5DTM8
Protein name: E3 ubiquitin-protein ligase BRE1A